Organism: Desulfurella acetivorans A63, genome GCA_000517565.1 (Campylobacterota); 4 of 6 orthologous groups of one pathway present.

- PpsA, Phosphoenolpyruvate synthase/pyruvate phosphate dikinase (COG0574; EC 2.7.9.1;EC 2.7.9.2): DESACE_07515 (AHF97387.1, 880 aa), DESACE_09555 (AHF97619.1, 797 aa)
  pyruvate + phosphate + ATP = phosphoenolpyruvate + AMP + diphosphate + H(+); pyruvate + ATP + H2O = phosphoenolpyruvate + AMP + phosphate + 2 H(+)
- PckA, Phosphoenolpyruvate carboxykinase, ATP-dependent (COG1866; EC 4.1.1.49): DESACE_03470 (AHF96904.1, 528 aa)
  oxaloacetate + ATP = phosphoenolpyruvate + ADP + CO2
- Fbp, Fructose-1,6-bisphosphatase (COG0158; EC 3.1.3.11): DESACE_06075 (AHF97215.1, 323 aa)
  beta-D-fructose 1,6-bisphosphate + H2O = beta-D-fructose 6-phosphate + phosphate
- SuhB, Archaeal fructose-1,6-bisphosphatase (COG0483; EC 3.1.3.11): DESACE_05005 (AHF97084.1, 224 aa)
  beta-D-fructose 1,6-bisphosphate + H2O = beta-D-fructose 6-phosphate + phosphate
Not found in this genome: PckG (COG1274), FbpC (COG3855)

Pathway or system: Gluconeogenesis.
